Coenzyme metabolism > iron-sulfur cluster assembly machinery > mitochondrial ISC system > export machinery > sulfhydryl oxidase (ERV1)
Tripterygium wilfordii, MapMan bin assignment (PLAZA 5.0)

Identifier: 7.11.2.3.2
Parent bin: Coenzyme metabolism > iron-sulfur cluster assembly machinery > mitochondrial ISC system > export machinery

Genes assigned to this bin (1):
- TWI14G1052
